Pathway: Virion - Flavivirus and Alphavirus - Empidonax traillii (willow flycatcher)
KEGG pathway etl03264
Organism: Empidonax traillii (willow flycatcher) (Eukaryotes > Animals > Birds > Passeriformes)
The steps and any description are KEGG's general ones. This genome's genes are matched to them by orthology.
Class: Genetic Information Processing > Information processing in viruses

## Genes
TYRO3 (114056492): TYRO3 protein tyrosine kinase 3 [K05116; EC 2.7.10.1]
PHB1 (114070118): prohibitin [K17080]
114058344: hepatitis A virus cellular receptor 1 [K20413]
MXRA8 (114065270): matrix remodeling-associated protein 8 [K24402]
